One subsystem of AGORA2 Acaryochloris marina MBIC11017, a genome-scale metabolic model of Acaryochloris marina MBIC11017, version 2.01: 9 reactions and 11 genes.

1. 4-amino-5-hydroxymethyl-2-methylpyrimidine synthetase
   5-amino-1-(5-phospho-D-ribosyl)imidazole + H2O => 4-Amino-5-hydroxymethyl-2-methylpyrimidine + glycolaldehyde + 0.5 O2 + phosphate  (cytosol)
   Genes: Acaryochloris_marina_MBIC11017__.RAST.CDS.2998

2. hydroxymethylpyrimidine kinase (ATP), EC 2.7.1.49
   4-Amino-5-hydroxymethyl-2-methylpyrimidine + ATP => 4-Amino-2-methyl-5-phosphomethylpyrimidine + ADP + H+  (cytosol)
   Genes: Acaryochloris_marina_MBIC11017__.RAST.CDS.2435

3. phosphomethylpyrimidine kinase, EC 2.7.4.7
   4-Amino-2-methyl-5-phosphomethylpyrimidine + ATP => 2-Methyl-4-amino-5-hydroxymethylpyrimidine diphosphate + ADP  (cytosol)
   Genes: Acaryochloris_marina_MBIC11017__.RAST.CDS.2435

4. thiamine-phosphate diphosphorylase, EC 2.5.1.3
   2-Methyl-4-amino-5-hydroxymethylpyrimidine diphosphate + 4-Methyl-5-(2-phosphoethyl)-thiazole + H+ => Diphosphate + Thiamin monophosphate  (cytosol)
   Genes: Acaryochloris_marina_MBIC11017__.RAST.CDS.1933

5. thiamine-phosphate kinase, EC 2.7.4.16
   ATP + Thiamin monophosphate => ADP + Thiamine diphosphate  (cytosol)
   Genes: Acaryochloris_marina_MBIC11017__.RAST.CDS.581

6. 4-amino-2-methyl-5-phosphomethylpyrimidine synthetase
   5-amino-1-(5-phospho-D-ribosyl)imidazole + H2O + NAD+ => 4-Amino-2-methyl-5-phosphomethylpyrimidine + 2 Formate + 3 H+ + NADH  (cytosol)

7. Glycine oxidase, EC 1.4.3.19
   Glycine + O2 => Hydrogen peroxide + Iminoglycine  (cytosol)
   Genes: Acaryochloris_marina_MBIC11017__.RAST.CDS.4297

8. Glycine oxidase, EC 1.4.3.19, 1.4.3.3
   Glycine + H2O + O2 => glyoxylate + Hydrogen peroxide + Ammonium  (cytosol)
   Genes: Acaryochloris_marina_MBIC11017__.RAST.CDS.4297

9. thiazole phosphate synthesis
   ATP + L-cysteine + 1-deoxy-D-xylulose 5-phosphate + L-tyrosine => 4-Hydroxy-benzyl alcohol + 4-Methyl-5-(2-phosphoethyl)-thiazole + L-alanine + AMP + CO2 + H2O + H+ + Diphosphate  (cytosol)
   Genes: (Acaryochloris_marina_MBIC11017__.RAST.CDS.4777 or Acaryochloris_marina_MBIC11017__.RAST.CDS.3296 or Acaryochloris_marina_MBIC11017__.RAST.CDS.2659) and unknown gene and Acaryochloris_marina_MBIC11017__.RAST.CDS.1934 and Acaryochloris_marina_MBIC11017__.RAST.CDS.491 and unknown gene and Acaryochloris_marina_MBIC11017__.RAST.CDS.3601

Genes: Acaryochloris_marina_MBIC11017__.RAST.CDS.2998, Acaryochloris_marina_MBIC11017__.RAST.CDS.4297, Acaryochloris_marina_MBIC11017__.RAST.CDS.2435, Acaryochloris_marina_MBIC11017__.RAST.CDS.4777, Acaryochloris_marina_MBIC11017__.RAST.CDS.3296, Acaryochloris_marina_MBIC11017__.RAST.CDS.2659, Acaryochloris_marina_MBIC11017__.RAST.CDS.1934, Acaryochloris_marina_MBIC11017__.RAST.CDS.491, Acaryochloris_marina_MBIC11017__.RAST.CDS.3601, Acaryochloris_marina_MBIC11017__.RAST.CDS.581, Acaryochloris_marina_MBIC11017__.RAST.CDS.1933

Subsystem: Thiamine metabolism